Peptidyl-diphthamide biosynthesis in Hansenula ciferrii

Class: Protein modification. Proteins placed by automatic annotation (unreviewed entries).

Member: 2-(3-amino-3-carboxypropyl)histidine synthase (EC 2.5.1.108). Genes: BN7_3184 (K0KKU3)
  L-histidyl-[translation elongation factor 2] + S-adenosyl-L-methionine = 2-[(3S)-amino-3-carboxypropyl]-L-histidyl-[translation elongation factor 2] + S-methyl-5'-thioadenosine + H(+) [RHEA:36783]
Member: diphthine methyl ester synthase (EC 2.1.1.314). Genes: BN7_1957 (K0KJT9)
  2-[(3S)-amino-3-carboxypropyl]-L-histidyl-[translation elongation factor 2] + 4 S-adenosyl-L-methionine = diphthine methyl ester-[translation elongation factor 2] + 4 S-adenosyl-L-homocysteine + 3 H(+) [RHEA:42652]
Member. Genes: BN7_6182 (K0KYW2)
  [3Fe-4S](1+)-[protein] + Fe(2+)-[Dph3] = [3Fe-4S](0)-[protein] + Fe(3+)-[Dph3] [RHEA:71235]
  2 [3Fe-4S](0)-[protein] + 2 Fe(2+)-[Dph3] + NADH = 2 [4Fe-4S](1+)-[protein] + 2 [Dph3] + NAD(+) + H(+) [RHEA:71239]
Other members. Genes: BN7_1715 (K0KGR6), BN7_3302 (K0KR37)
